Organism: Gordonia iterans. Proteins placed by automatic annotation (unreviewed entries).

Member: glycine hydroxymethyltransferase (EC 2.1.2.1). Genes: glyA (C6V83_06185, A0A2S0KE43)
  (6R)-5,10-methylene-5,6,7,8-tetrahydrofolate + glycine + H2O = (6S)-5,6,7,8-tetrahydrofolate + L-serine [RHEA:15481]
Member: methylenetetrahydrofolate reductase (NADH) (EC 1.5.1.54); methylenetetrahydrofolate reductase [NAD(P)H] (EC 1.5.1.20). Genes: C6V83_12820 (A0A2S0KKM0)
  (6S)-5-methyl-5,6,7,8-tetrahydrofolate + NAD(+) = (6R)-5,10-methylene-5,6,7,8-tetrahydrofolate + NADH + H(+) [RHEA:19821]
Member: methylenetetrahydrofolate dehydrogenase (NADP(+)) (EC 1.5.1.5); methenyltetrahydrofolate cyclohydrolase (EC 3.5.4.9). Genes: folD (C6V83_06840, A0A2S0KEC5)
  (6R)-5,10-methylene-5,6,7,8-tetrahydrofolate + NADP(+) = (6R)-5,10-methenyltetrahydrofolate + NADPH [RHEA:22812]
  (6R)-5,10-methenyltetrahydrofolate + H2O = (6R)-10-formyltetrahydrofolate + H(+) [RHEA:23700]

Pathway: tetrahydrofolate interconversion (one-carbon metabolism) in Gordonia iterans.
